Minicystis-rosea (paromita98/RECONSTRUCTION-OF-GENOME-SCALE-METABOLIC-MODEL): 10-trans-heptadecenoyl-CoA degradation (reductase-dependent, yeast)
Organism: Minicystis rosea
29 reactions and 5 genes.

1. Succinyl-CoA:acetyl-CoA C-acyltransferase (rxn00598_c0), EC 2.3.1.16
   CoA + 3-Oxoadipyl-CoA => Acetyl-CoA + Succinyl-CoA  (cytosol)
   Genes: NZ_CP016211_1_11582027_11580759 or NZ_CP016211_1_11746263_11747450

2. acetyl-CoA:propanoyl-CoA 2-C-acetyltransferase (rxn00676_c0), EC 2.3.1.16
   Acetyl-CoA + Propionyl-CoA <=> CoA + 2-Methylacetoacetyl-CoA  (cytosol)
   Genes: NZ_CP016211_1_11582027_11580759 or NZ_CP016211_1_11746263_11747450

3. butanoyl-CoA:acetyl-CoA C-butanoyltransferase (rxn00874_c0), EC 2.3.1.16, 2.3.1.9
   Acetyl-CoA + Butyryl-CoA <=> CoA + 3-Oxohexanoyl-CoA  (cytosol)
   Genes: NZ_CP016211_1_11582027_11580759 or NZ_CP016211_1_11746263_11747450

4. Octanoyl-CoA:acetyl-CoA C-acyltransferase (rxn02680_c0), EC 2.3.1.16
   Acetyl-CoA + Octanoyl-CoA <=> CoA + 3-Oxodecanoyl-CoA  (cytosol)
   Genes: NZ_CP016211_1_11582027_11580759 or NZ_CP016211_1_11746263_11747450

5. myristoyl-CoA:acetylCoA C-myristoyltransferase (rxn02804_c0), EC 2.3.1.16
   Acetyl-CoA + Myristoyl-CoA <=> CoA + 3-Oxopalmitoyl-CoA  (cytosol)
   Genes: NZ_CP016211_1_11582027_11580759 or NZ_CP016211_1_11746263_11747450

6. Decanoyl-CoA:acetyl-CoA C-acyltransferase (rxn03243_c0), EC 2.3.1.16
   Acetyl-CoA + Decanoyl-CoA <=> CoA + 3-Oxododecanoyl-CoA  (cytosol)
   Genes: NZ_CP016211_1_11582027_11580759 or NZ_CP016211_1_11746263_11747450

7. Hexanoyl-CoA:acetyl-CoA C-acyltransferase (rxn03248_c0), EC 2.3.1.16
   Acetyl-CoA + Hexanoyl-CoA <=> CoA + 3-Oxooctanoyl-CoA  (cytosol)
   Genes: NZ_CP016211_1_11582027_11580759 or NZ_CP016211_1_11746263_11747450

8. rxn03796 (rxn03796_c0), EC 2.3.1.16
   CoA + Benzoyl acetyl-CoA <=> H+ + Acetyl-CoA + Benzoyl-CoA  (cytosol)
   Genes: NZ_CP016211_1_11582027_11580759 or NZ_CP016211_1_11746263_11747450

9. Acyl-CoA:acetyl-CoA C-acyltransferase (rxn05831_c0), EC 2.3.1.16
   Acetyl-CoA + Acyl-CoA <=> CoA + 3-Oxoacyl-CoA  (cytosol)
   Genes: NZ_CP016211_1_11582027_11580759 or NZ_CP016211_1_11746263_11747450

10. Lauroyl-CoA:acetyl-CoA C-acyltransferase (rxn06510_c0), EC 2.3.1.16
   Acetyl-CoA + Lauroyl-CoA <=> CoA + 3-Oxotetradecanoyl-CoA  (cytosol)
   Genes: NZ_CP016211_1_11582027_11580759 or NZ_CP016211_1_11746263_11747450

11. rxn07681 (rxn07681_c0), EC 2.3.1.16
   Acetyl-CoA + OPC6-CoA <=> CoA + 3-Oxo-OPC8-CoA  (cytosol)
   Genes: NZ_CP016211_1_11582027_11580759 or NZ_CP016211_1_11746263_11747450

12. rxn07685 (rxn07685_c0), EC 2.3.1.16
   Acetyl-CoA + OPC4-CoA <=> CoA + 3-Oxo-OPC6-CoA  (cytosol)
   Genes: NZ_CP016211_1_11582027_11580759 or NZ_CP016211_1_11746263_11747450

13. rxn07689 (rxn07689_c0), EC 2.3.1.16
   Acetyl-CoA + (+)-7-Isojasmonic acid CoA <=> CoA + 3-Oxo-OPC4-CoA  (cytosol)
   Genes: NZ_CP016211_1_11582027_11580759 or NZ_CP016211_1_11746263_11747450

14. rxn07727 (rxn07727_c0), EC 2.3.1.16
   Acetyl-CoA + (4Z,7Z,10Z,13Z,16Z,19Z)-Docosahexaenoyl-CoA <=> CoA + (6Z,9Z,12Z,15Z,18Z,21Z)-3-Oxotetracosahexa-6,9,12,15,18,21-enoyl-CoA  (cytosol)
   Genes: NZ_CP016211_1_11582027_11580759 or NZ_CP016211_1_11746263_11747450

15. rxn07743 (rxn07743_c0), EC 2.3.1.16
   Acetyl-CoA + (4Z,7Z,10Z,13Z,16Z)-Docosapentaenoyl-CoA <=> CoA + (6Z,9Z,12Z,15Z,18Z)-3-Oxotetracosapenta-6,9,12,15,18-enoyl-CoA  (cytosol)
   Genes: NZ_CP016211_1_11582027_11580759 or NZ_CP016211_1_11746263_11747450

16. 7-methyl-3-oxo-6-octenoyl-CoA:acetyl-CoA C-acyltransferase (rxn07880_c0), EC 2.3.1.16
   CoA + 7-Methyl-3-oxo-6-octenoyl-CoA <=> Acetyl-CoA + 5-Methylhex-4-enoyl-CoA  (cytosol)
   Genes: NZ_CP016211_1_11582027_11580759 or NZ_CP016211_1_11746263_11747450

17. 3-methylcrotonyl-CoA:acetyl-CoA C-acyltransferase (rxn07884_c0), EC 2.3.1.16
   CoA + 5-Methyl-3-oxo-4-hexenoyl-CoA <=> H+ + Acetyl-CoA + Dimethylacryloyl-CoA  (cytosol)
   Genes: NZ_CP016211_1_11582027_11580759 or NZ_CP016211_1_11746263_11747450

18. 3-cis-Dodecenoyl-CoA delta3-cis-delta2-trans-isomerase (rxn02869_c0), EC 5.3.3.8
   (3Z)-Dodecenoyl-CoA <=> H+ + (2E)-Dodecenoyl-CoA  (cytosol)
   Genes: NZ_CP016211_1_11580717_11578552 or NZ_CP016211_1_3588339_3586228

19. cis,cis-3,6-Dodecadienoyl-CoA delta3-cis-delta2-trans-isomerase (rxn03254_c0), EC 5.3.3.8
   cis,cis-3,6-Dodecadienoyl-CoA <=> trans,cis-Lauro-2,6-dienoyl-CoA  (cytosol)
   Genes: NZ_CP016211_1_11580717_11578552 or NZ_CP016211_1_3588339_3586228

20. acetyl-CoA C-acyltransferase, putative / 3-ketoacyl-CoA thiolase, putative (rxn03288_c0), EC 2.3.1.16
   CoA + 3alpha,7alpha-Dihydroxy-5beta-24-oxocholestanoyl-CoA => Propionyl-CoA + Chenodeoxyglycocholoyl-CoA  (cytosol)
   Genes: NZ_CP016211_1_11582027_11580759 or NZ_CP016211_1_11746263_11747450

21. hexadecenoyl-coa cis-trans isomerization (rxn08706_c0), EC 5.3.3.8
   Hexadecenoyl-CoA => H+ + (2E)-Hexadecenoyl-CoA  (cytosol)
   Genes: NZ_CP016211_1_11580717_11578552 or NZ_CP016211_1_3588339_3586228

22. 3-ketoacyl-CoA thiolase (rxn08767_c0), EC 2.3.1.16
   CoA + 3-Oxostearoyl-CoA => H+ + Acetyl-CoA + Palmitoyl-CoA  (cytosol)
   Genes: NZ_CP016211_1_11582027_11580759 or NZ_CP016211_1_11746263_11747450

23. acyl-CoA oxidase (hexadecanoyl-CoA), peroxisomal (rxn09476_c0), EC 1.3.3.6
   O2 + Palmitoyl-CoA => H2O2 + (2E)-Hexadecenoyl-CoA  (cytosol)
   Genes: NZ_CP016211_1_8252097_8253245

24. Octadecenoyl-coa cis-trans isomerization (rxn09038_c0), EC 5.3.3.8
   Octadecenoyl-CoA => (2E)-Octadecenoyl-CoA  (cytosol)
   Genes: NZ_CP016211_1_11580717_11578552 or NZ_CP016211_1_3588339_3586228

25. tetradecenoyl-coa cis-trans isomerization (rxn09288_c0), EC 5.3.3.8
   Tetradecenoyl-CoA => H+ + (2E)-Tetradecenoyl-CoA  (cytosol)
   Genes: NZ_CP016211_1_11580717_11578552 or NZ_CP016211_1_3588339_3586228

26. acyl-CoA oxidase (octadecanoyl-CoA), peroxisomal (rxn09475_c0), EC 1.3.3.6
   H+ + O2 + strcoa => H2O2 + (2E)-Octadecenoyl-CoA  (cytosol)
   Genes: NZ_CP016211_1_8252097_8253245

27. acyl-CoA oxidase (rxn09477_c0), EC 1.3.3.6
   O2 + Myristoyl-CoA => H2O2 + (2E)-Tetradecenoyl-CoA  (cytosol)
   Genes: NZ_CP016211_1_8252097_8253245

28. acyl-CoA oxidase (dodecanoyl-CoA), peroxisomal (rxn09478_c0), EC 1.3.3.6
   O2 + Lauroyl-CoA => H2O2 + (2E)-Dodecenoyl-CoA  (cytosol)
   Genes: NZ_CP016211_1_8252097_8253245

29. acyl-CoA oxidase (decanoyl-CoA), peroxisomal (rxn09479_c0), EC 1.3.3.6
   O2 + Decanoyl-CoA => H2O2 + (2E)-Decenoyl-CoA  (cytosol)
   Genes: NZ_CP016211_1_8252097_8253245

Genes: NZ_CP016211_1_11582027_11580759, NZ_CP016211_1_11746263_11747450, NZ_CP016211_1_11580717_11578552, NZ_CP016211_1_3588339_3586228, NZ_CP016211_1_8252097_8253245